# Coenzyme metabolism > FMN/FAD biosynthesis > pyrimidine phosphatase (PyrP)

Organism: Solanum tuberosum
Source: MapMan bin assignment (PLAZA 5.0)

Genes assigned to this bin (1):
- LOC102600557 (sugar phosphatase YfbT)

Identifier: 7.10.6
Parent bin: Coenzyme metabolism > FMN/FAD biosynthesis
